A KEGG organism pathway
Organism: Equus asinus (ass) (Eukaryotes > Animals > Mammals > Perissodactyla)
Genes are placed on KEGG's reference pathway by orthology. The organism may not use every step.

[Reactions]
- Phenylacetyl-CoA => Phenylacetylglycine. Phenylacetyl-CoA + Glycine <=> Phenylacetylglycine + CoA (R05841, EC 2.3.1.192). Catalysed by glycine N-phenylacetyltransferase: 106825140.
- Phenylpyruvate <=> L-Phenylalanine. L-Phenylalanine + 2-Oxoglutarate <=> Phenylpyruvate + L-Glutamate (R00694, EC 2.6.1.1, 2.6.1.5). Catalysed by tyrosine aminotransferase: TAT (106830905); aspartate aminotransferase, cytoplasmic: GOT1L1 (106837693), GOT1 (106846693); aspartate aminotransferase, mitochondrial: GOT2 (106822221).
- Phenylpyruvate => 2-Hydroxyphenylacetate. Phenylpyruvate + Oxygen <=> 2-Hydroxyphenylacetate + CO2 (R01372, EC 1.13.11.27). Catalysed by 4-hydroxyphenylpyruvate dioxygenase: HPD (106842300).
- Phenylacetaldehyde <=> Phenylacetic acid. Phenylacetaldehyde + NAD+ + H2O <=> Phenylacetic acid + NADH + H+ (R02536, EC 1.2.1.5). Catalysed by aldehyde dehydrogenase (NAD(P)+): ALDH3B2 (106833481), ALDH3A1 (106838852), ALDH3B1 (106844279).
- Phenylacetaldehyde <=> Phenylacetic acid. Phenylacetaldehyde + NADP+ + H2O <=> Phenylacetic acid + NADPH + H+ (R02537, EC 1.2.1.5). Catalysed by aldehyde dehydrogenase (NAD(P)+): ALDH3B2, ALDH3A1, ALDH3B1.
- Phenylpyruvate <=> 2-Hydroxy-3-phenylpropenoate (R01378, EC 5.3.2.1). Catalysed by phenylpyruvate tautomerase: MIF (106847116).
- L-Phenylalanine => Phenylpyruvate. L-Phenylalanine + H2O + Oxygen <=> Phenylpyruvate + Ammonia + Hydrogen peroxide (R00689, EC 1.4.3.2). Catalysed by L-amino-acid oxidase: 106840130, 106847809, IL4I1 (123281322).
- L-Phenylalanine => Phenethylamine. L-Phenylalanine <=> Phenethylamine + CO2 (R00699, EC 4.1.1.28). Catalysed by aromatic-L-amino-acid/L-tryptophan decarboxylase: DDC (106822940).
- Phenethylamine <=> Phenylacetaldehyde. Phenethylamine + Oxygen + H2O <=> Phenylacetaldehyde + Ammonia + Hydrogen peroxide (R02613, EC 1.4.3.21, 1.4.3.4). Catalysed by monoamine oxidase: MAOB (106838325), 106838326; primary-amine oxidase: AOC2 (106826355), LOC106826525 (106826525), LOC123275624 (123275624).
- L-Phenylalanine => L-Tyrosine. Tetrahydrobiopterin + L-Phenylalanine + Oxygen <=> Dihydrobiopterin + L-Tyrosine + H2O (R01795, EC 1.14.16.1). Catalysed by phenylalanine-4-hydroxylase: PAH (106827269).

The pathway described above: Phenylalanine metabolism - Equus asinus (ass)
KEGG pathway eai00360
Class: Metabolism > Amino acid metabolism
